Organism: Enemella dayhoffiae. Proteins placed by automatic annotation (unreviewed entries).

Sub-pathway: (4-hydroxyphenyl)pyruvate from prephenate (NAD(+) route)
Step 1 of 1: prephenate dehydrogenase (EC 1.3.1.12). Genes: CGZ93_03880 (A0A255HBF9)
  prephenate + NAD(+) = 3-(4-hydroxyphenyl)pyruvate + CO2 + NADH [RHEA:13869]

Pathway: L-tyrosine biosynthesis (amino-acid biosynthesis) in Enemella dayhoffiae.
